Organism: Salegentibacter holothuriorum. Proteins placed by automatic annotation (unreviewed entries).

Other members. Genes: SAMN05660776_1153 (A0A1T5BG13)

Pathway: purine nucleoside salvage (purine metabolism) in Salegentibacter holothuriorum.
